Multi-process regulation > phosphatidylinositol and inositol phosphate system > biosynthesis > phosphatidylinositol kinase activities > phosphatidylinositol 3,5-bisphosphate biosynthesis scaffold protein (VAC14)
Digitaria exilis, MapMan bin assignment (PLAZA 5.0)

Identifier: 27.5.1.4.5
Parent bin: Multi-process regulation > phosphatidylinositol and inositol phosphate system > biosynthesis > phosphatidylinositol kinase activities

Genes assigned to this bin (2):
- Dexi9B01G0041650
- Dexi9A01G0042540
